Ubiquinone and other terpenoid-quinone biosynthesis in Pseudomonas putida PC2
Subsystem of AGORA2 Pseudomonas putida PC2, a genome-scale metabolic model of Pseudomonas putida PC2, version 2.01. It holds 22 reactions and 8 genes.
Reactions are grouped by the subsystem they have in other AGORA2 strains.

1. oxidoreductase (2OMMBOX), EC 1.14.13.-
   2-Octaprenyl-3-methyl-6-methoxy-1,4-benzoquinone + Nicotinamide adenine dinucleotide phosphate - reduced + O2 → Water + Nicotinamide adenine dinucleotide phosphate + 2-Octaprenyl-3-methyl-5-hydroxy-6-methoxy-1,4-benzoquinone  (cytoplasm)
   Genes: Pseudomonas_putida_PC2__.RAST.CDS.588

2. 3-demethylubiquinone-9 3-o-methyltransferase (DMQMT2), EC 2.1.1.64
   S-Adenosyl-L-methionine + 2-Octaprenyl-3-methyl-5-hydroxy-6-methoxy-1,4-benzoquinone ⇌ S-Adenosyl-L-homocysteine + Ubiquinone-8  (cytoplasm)
   Genes: Pseudomonas_putida_PC2__.RAST.CDS.4256

3. S-adenosylmethione:2-demthylmenaquinone methyltransferase (menaquinone 7), reversed (AMMQT7rev), EC 2.1.1.163
   S-Adenosyl-L-homocysteine + proton + Menaquinone 7 → 2-Demethylmenaquinone 7 + S-Adenosyl-L-methionine  (cytoplasm)

4. 1,4-dihydroxy-2-naphthoate polyprenyltransferase (DHNAOT7), EC 2.5.1.74
   2-Demethylmenaquinone 7 + Carbon dioxide + Nicotinamide adenine dinucleotide - reduced + Diphosphate → 1,4-Dihydroxy-2-naphthoate + all-trans-Heptaprenyl diphosphate + Nicotinamide adenine dinucleotide  (cytoplasm)

5. 1,4-dihydroxy-2-naphthoate octaprenyltransferase (DHNAOT4), EC 2.5.1.74
   1,4-Dihydroxy-2-naphthoate + proton + all-trans-Octaprenyl diphosphate → 2-Demethylmenaquinol 8 + Carbon dioxide + Diphosphate  (cytoplasm)

6. S-adenosylmethione:2-demthylmenaquinole methyltransferase (menaquinone 8) (AMMQLT8), EC 2.1.1.163
   2-Demethylmenaquinol 8 + S-Adenosyl-L-methionine → S-Adenosyl-L-homocysteine + proton + Menaquinol 8  (cytoplasm)

7. 3-Dimethylubiquinonol 3-methyltransferase (DMQMT), EC 2.1.1.64
   2-Octaprenyl-3-methyl-5-hydroxy-6-methoxy-1,4-benzoquinol + S-Adenosyl-L-methionine → S-Adenosyl-L-homocysteine + proton + Ubiquinol-8  (cytoplasm)

8. 2-octaprenyl-6-hydroxyphenol methylase (OHPHM), EC 2.1.1.222, 2.1.1.64
   2-Octaprenyl-6-hydroxyphenol + S-Adenosyl-L-methionine → 2-Octaprenyl-6-methoxyphenol + S-Adenosyl-L-homocysteine + proton  (cytoplasm)
   Genes: Pseudomonas_putida_PC2__.RAST.CDS.4256

9. 2-octaprenyl-6-methoxyphenol hydroxylase (2OMPHH), EC 1.14.13.-
   2-Octaprenyl-6-methoxyphenol + O2 → 2-Octaprenyl-6-methoxy-1,4-benzoquinone + Water  (cytoplasm)
   Genes: Pseudomonas_putida_PC2__.RAST.CDS.586

10. 2-octaprenyl-6-methoxyphenol hydroxylase (anaerobic) (OMPHHX3), EC 1.14.13.-
   2-Octaprenyl-6-methoxyphenol + 2 ATP + 3 Water + Nicotinamide adenine dinucleotide → 2-Octaprenyl-6-methoxy-1,4-benzoquinol + 2 ADP + 3 proton + Nicotinamide adenine dinucleotide - reduced + 2 hydrogenphosphate  (cytoplasm)

11. 2-Octaprenyl-6-methoxy-benzoquinol methylase (OMBZLM), EC 2.1.1.201
   2-Octaprenyl-6-methoxy-1,4-benzoquinol + S-Adenosyl-L-methionine → 2-Octaprenyl-3-methyl-6-methoxy- 1,4-benzoquinol + S-Adenosyl-L-homocysteine + proton  (cytoplasm)

12. 2-Octaprenyl-3-methyl-6-methoxy-1,4-benzoquinol hydroxylase (anaerobic) (OMMBLHX3), EC 1.14.13.-
   2-Octaprenyl-3-methyl-6-methoxy- 1,4-benzoquinol + 2 ATP + 3 Water + Nicotinamide adenine dinucleotide → 2-Octaprenyl-3-methyl-5-hydroxy-6-methoxy-1,4-benzoquinol + 2 ADP + 3 proton + Nicotinamide adenine dinucleotide - reduced + 2 hydrogenphosphate  (cytoplasm)

13. Chorismate pyruvate lyase (CHRPL), EC 4.1.3.40
   chorismate → 4-hydroxybenzoate + Pyruvate  (cytoplasm)
   Genes: Pseudomonas_putida_PC2__.RAST.CDS.349

14. Hydroxybenzoate octaprenyltransferase (HBZOPT), EC 2.5.1.39
   4-hydroxybenzoate + all-trans-Octaprenyl diphosphate → 3-Octaprenyl-4-hydroxybenzoate + Diphosphate  (cytoplasm)
   Genes: Pseudomonas_putida_PC2__.RAST.CDS.350

15. Octaprenyl-hydroxybenzoate decarboxylase (OPHBDC), EC 4.1.1.-
   3-Octaprenyl-4-hydroxybenzoate + proton → 2-Octaprenylphenol + Carbon dioxide  (cytoplasm)
   Genes: Pseudomonas_putida_PC2__.RAST.CDS.574 or Pseudomonas_putida_PC2__.RAST.CDS.1053

16. R04987 (NOPHMO), EC 1.14.13.-
   2-Octaprenylphenol + proton + Nicotinamide adenine dinucleotide phosphate - reduced + O2 → 2-Octaprenyl-6-hydroxyphenol + Water + Nicotinamide adenine dinucleotide phosphate  (cytoplasm)
   Genes: Pseudomonas_putida_PC2__.RAST.CDS.5225

17. 2-Octaprenylphenol hydroxylase (anaerobic) (OPHHX3)
   2-Octaprenylphenol + 2 ATP + 3 Water + Nicotinamide adenine dinucleotide → 2-Octaprenyl-6-hydroxyphenol + 2 ADP + 3 proton + Nicotinamide adenine dinucleotide - reduced + 2 hydrogenphosphate  (cytoplasm)

18. 2 succinyl 6 hydroxy 2 4 cyclohexadiene 1 carboxylate synthase (2S6HCC), EC 4.2.99.20, 2.2.1.9
   2-Oxoglutarate + proton + Isochorismate ⇌ 2-Succinyl-6-hydroxy-2,4-cyclohexadiene-1-carboxylate + Carbon dioxide + Pyruvate  (cytoplasm)

19. O-succinylbenzoate-CoA synthase (SUCBZS), EC 4.2.1.-
   2-Succinyl-6-hydroxy-2,4-cyclohexadiene-1-carboxylate → Water + o-Succinylbenzoate  (cytoplasm)

20. o-succinylbenzoate-CoA ligase (SUCBZL), EC 6.2.1.26
   ATP + Coenzyme A + o-Succinylbenzoate → AMP + Diphosphate + O-Succinylbenzoyl-CoA  (cytoplasm)

21. naphthoate synthase (NPHS), EC 4.1.3.36
   O-Succinylbenzoyl-CoA → Coenzyme A + 1,4-Dihydroxy-2-naphthoate  (cytoplasm)

22. isochorismate synthase (ICHORS), EC 5.4.99.6
   chorismate ⇌ Isochorismate  (cytoplasm)

Genes: Pseudomonas_putida_PC2__.RAST.CDS.588, Pseudomonas_putida_PC2__.RAST.CDS.586, Pseudomonas_putida_PC2__.RAST.CDS.349, Pseudomonas_putida_PC2__.RAST.CDS.4256, Pseudomonas_putida_PC2__.RAST.CDS.350, Pseudomonas_putida_PC2__.RAST.CDS.5225, Pseudomonas_putida_PC2__.RAST.CDS.574, Pseudomonas_putida_PC2__.RAST.CDS.1053